A KEGG organism pathway
Organism: Streptomyces cadmiisoli (Prokaryotes > Bacteria > Actinomycetota > Streptomyces)
Genes are placed on KEGG's reference pathway by orthology. The organism may not use every step.

Genes
DN051_22660: 5-formyltetrahydrofolate cyclo-ligase [K01934; EC 6.3.3.2]
DN051_37045: dihydrofolate reductase [K00287; EC 1.5.1.3]
DN051_12920: serine hydroxymethyltransferase [K00600; EC 2.1.2.1]
DN051_13390: serine hydroxymethyltransferase [K00600; EC 2.1.2.1]
DN051_16210: glycine hydroxymethyltransferase [K00600; EC 2.1.2.1]
DN051_37050: thymidylate synthase [K00560; EC 2.1.1.45]
DN051_10325: homocysteine S-methyltransferase [K00547; EC 2.1.1.10]
metH (DN051_30355): methionine synthase [K00548; EC 2.1.1.13]

This pathway is Folate transport and metabolism - Streptomyces cadmiisoli.
KEGG pathway scad04981
Class: Organismal Systems > Digestive system
